Organism: Eragrostis curvula
Source: MapMan bin assignment (PLAZA 5.0)

Genes assigned to this bin (1):
- EJB05_23899

MapMan bin: Cell cycle organisation > mitosis and meiosis > sister chromatid separation > cohesin establishment > cohesin cofactor (WAPL)
Identifier: 13.3.4.3.1
Parent bin: Cell cycle organisation > mitosis and meiosis > sister chromatid separation > cohesin establishment
